Pathway: Arginine and proline metabolism - Corynebacterium ramonii FRC0011
KEGG pathway cus00330
Organism: Corynebacterium ramonii FRC0011 (Prokaryotes > Bacteria > Actinomycetota > Corynebacterium)
The steps and any description are KEGG's general ones. This genome's genes are matched to them by orthology.
Class: Metabolism > Amino acid metabolism

## Proline biosynthesis, glutamate => proline (module M00015, complete in this genome)
1) L-Glutamate => L-Glutamyl 5-phosphate. ATP + L-Glutamate <=> ADP + L-Glutamyl 5-phosphate (R00239, EC 2.7.2.11). Catalysed by glutamate 5-kinase: proB (CulFRC11_1659).
2) L-Glutamyl 5-phosphate => L-Glutamate 5-semialdehyde. L-Glutamate 5-semialdehyde + Orthophosphate + NADP+ <=> L-Glutamyl 5-phosphate + NADPH + H+ (R03313, EC 1.2.1.41). Catalysed by glutamate-5-semialdehyde dehydrogenase: proA (CulFRC11_1655).
3) L-Glutamate 5-semialdehyde <=> (S)-1-Pyrroline-5-carboxylate. L-Glutamate 5-semialdehyde <=> (S)-1-Pyrroline-5-carboxylate + H2O (R03314). Non-enzymatic.
4) (S)-1-Pyrroline-5-carboxylate <=> L-Proline. L-Proline + NADP+ <=> (S)-1-Pyrroline-5-carboxylate + NADPH + H+ (R01251, EC 1.5.1.2). Catalysed by pyrroline-5-carboxylate reductase: CulFRC11_0306.

## Further reactions
(S)-1-Pyrroline-5-carboxylate <=> L-Proline. L-Proline + NAD+ <=> (S)-1-Pyrroline-5-carboxylate + NADH + H+ (R01248, EC 1.5.1.2). Catalysed by pyrroline-5-carboxylate reductase: CulFRC11_0306.
L-1-Pyrroline-3-hydroxy-5-carboxylate => Hydroxyproline. Hydroxyproline + NAD+ <=> L-1-Pyrroline-3-hydroxy-5-carboxylate + NADH + H+ (R03291, EC 1.5.1.2). Catalysed by pyrroline-5-carboxylate reductase: CulFRC11_0306.
L-1-Pyrroline-3-hydroxy-5-carboxylate => Hydroxyproline. Hydroxyproline + NADP+ <=> L-1-Pyrroline-3-hydroxy-5-carboxylate + NADPH + H+ (R03293, EC 1.5.1.2). Catalysed by pyrroline-5-carboxylate reductase: CulFRC11_0306.
Peptide => L-Proline. Peptide + H2O <=> L-Proline + Peptide (R00135, EC 3.4.11.5). Catalysed by proline iminopeptidase: pipA (CulFRC11_0743).

## Modules complete in this genome
Proline biosynthesis, glutamate => proline (M00015)
